Pathway: Phenylalanine, tyrosine and tryptophan biosynthesis - Moritella viscosa
KEGG pathway mvs00400
Organism: Moritella viscosa (Prokaryotes > Bacteria > other Gammaproteobacteria > Moritella)
Derived from the reference map by orthology, which does not show that the pathway is active here.
Class: Metabolism > Amino acid metabolism

[Shikimate pathway, phosphoenolpyruvate + erythrose-4P => chorismate (module M00022, complete in this genome)]
(1) Phosphoenolpyruvate + D-Erythrose 4-phosphate => 2-Dehydro-3-deoxy-D-arabino-heptonate 7-phosphate. Phosphoenolpyruvate + D-Erythrose 4-phosphate + H2O <=> 2-Dehydro-3-deoxy-D-arabino-heptonate 7-phosphate + Orthophosphate (R01826, EC 2.5.1.54). Catalysed by 3-deoxy-7-phosphoheptulonate synthase: aroH (MVIS_0209), aroG (MVIS_1611), aroF (MVIS_3522).
(2) 2-Dehydro-3-deoxy-D-arabino-heptonate 7-phosphate => 3-Dehydroquinate. 2-Dehydro-3-deoxy-D-arabino-heptonate 7-phosphate <=> 3-Dehydroquinate + Orthophosphate (R03083, EC 4.2.3.4). Catalysed by 3-dehydroquinate synthase: aroB (MVIS_4132).
(3) 3-Dehydroquinate <=> 3-Dehydroshikimate. 3-Dehydroquinate <=> 3-Dehydroshikimate + H2O (R03084, EC 4.2.1.10). Catalysed by 3-dehydroquinate dehydratase II: aroQ (MVIS_0360).
(4) 3-Dehydroshikimate <=> Shikimate. Shikimate + NADP+ <=> 3-Dehydroshikimate + NADPH + H+ (R02413, EC 1.1.1.25). Catalysed by shikimate dehydrogenase: aroE (MVIS_4330).
(5) Shikimate => Shikimate 3-phosphate. ATP + Shikimate <=> ADP + Shikimate 3-phosphate (R02412, EC 2.7.1.71). Catalysed by shikimate kinase: aroK (MVIS_4133).
(6) Shikimate 3-phosphate <=> 5-O-(1-Carboxyvinyl)-3-phosphoshikimate. Phosphoenolpyruvate + Shikimate 3-phosphate <=> Orthophosphate + 5-O-(1-Carboxyvinyl)-3-phosphoshikimate (R03460, EC 2.5.1.19). Catalysed by 3-phosphoshikimate 1-carboxyvinyltransferase: aroA (MVIS_2577).
(7) 5-O-(1-Carboxyvinyl)-3-phosphoshikimate => Chorismate. 5-O-(1-Carboxyvinyl)-3-phosphoshikimate <=> Chorismate + Orthophosphate (R01714, EC 4.2.3.5). Catalysed by chorismate synthase: aroC (MVIS_1048).

[Tryptophan biosynthesis, chorismate => tryptophan (module M00023, complete in this genome)]
(1) Chorismate => Anthranilate. Chorismate + Ammonia <=> Anthranilate + Pyruvate + H2O (R00985, EC 4.1.3.27). Catalysed by anthranilate synthase component I: trpE (MVIS_1060); anthranilate synthase component II: trpG (MVIS_1059). Alternatively: Chorismate + L-Glutamine <=> Anthranilate + Pyruvate + L-Glutamate (R00986, EC 4.1.3.27). Catalysed by anthranilate synthase component I: trpE; anthranilate synthase component II: trpG.
(2) Anthranilate <=> N-(5-Phospho-D-ribosyl)anthranilate. N-(5-Phospho-D-ribosyl)anthranilate + Diphosphate <=> Anthranilate + 5-Phospho-alpha-D-ribose 1-diphosphate (R01073, EC 2.4.2.18). Catalysed by anthranilate phosphoribosyltransferase: trpD (MVIS_1058).
(3) N-(5-Phospho-D-ribosyl)anthranilate <=> 1-(2-Carboxyphenylamino)-1-deoxy-D-ribulose 5-phosphate (R03509, EC 5.3.1.24). Catalysed by indole-3-glycerol phosphate synthase / phosphoribosylanthranilate isomerase: trpC (MVIS_1057).
(4) 1-(2-Carboxyphenylamino)-1-deoxy-D-ribulose 5-phosphate <=> Indoleglycerol phosphate. 1-(2-Carboxyphenylamino)-1-deoxy-D-ribulose 5-phosphate <=> Indoleglycerol phosphate + CO2 + H2O (R03508, EC 4.1.1.48). Catalysed by indole-3-glycerol phosphate synthase / phosphoribosylanthranilate isomerase: trpC.
(5) Indoleglycerol phosphate <=> L-Tryptophan. L-Serine + Indoleglycerol phosphate <=> L-Tryptophan + D-Glyceraldehyde 3-phosphate + H2O (R02722, EC 4.2.1.20). Catalysed by tryptophan synthase alpha chain: trpA (MVIS_1055); tryptophan synthase beta chain: trpB (MVIS_1056).

[Phenylalanine biosynthesis, chorismate => phenylpyruvate => phenylalanine (module M00024, complete in this genome)]
(1) Chorismate <=> Prephenate (R01715, EC 5.4.99.5). Catalysed by chorismate mutase / prephenate dehydratase: pheA (MVIS_3520); chorismate mutase / prephenate dehydrogenase: tyrA (MVIS_3521).
(2) Prephenate => Phenylpyruvate. Prephenate <=> Phenylpyruvate + H2O + CO2 (R01373, EC 4.2.1.51). Catalysed by chorismate mutase / prephenate dehydratase: pheA.
(3) Phenylpyruvate <=> L-Phenylalanine. L-Phenylalanine + 2-Oxoglutarate <=> Phenylpyruvate + L-Glutamate (R00694, EC 2.6.1.57, 2.6.1.9). Catalysed by histidinol-phosphate aminotransferase: hisC (MVIS_2296), MVIS_2578; aromatic-amino-acid transaminase: aspC (MVIS_1653).

[Tyrosine biosynthesis, chorismate => HPP => tyrosine (module M00025, complete in this genome)]
(1) Chorismate <=> Prephenate. Reaction R01715 (pheA, tyrA), as in step 1 of module M00024.
(2) Prephenate <=> 3-(4-Hydroxyphenyl)pyruvate. Prephenate + NAD+ <=> 3-(4-Hydroxyphenyl)pyruvate + CO2 + NADH + H+ (R01728, EC 1.3.1.12). Catalysed by chorismate mutase / prephenate dehydrogenase: tyrA.
(3) 3-(4-Hydroxyphenyl)pyruvate <=> L-Tyrosine. L-Tyrosine + 2-Oxoglutarate <=> 3-(4-Hydroxyphenyl)pyruvate + L-Glutamate (R00734, EC 2.6.1.57, 2.6.1.9). Catalysed by histidinol-phosphate aminotransferase: hisC, MVIS_2578; aromatic-amino-acid transaminase: aspC.

[Further reactions]
  Prephenate => L-Arogenate. Oxaloacetate + L-Arogenate <=> L-Aspartate + Prephenate (R01731, EC 2.6.1.57). Catalysed by aromatic-amino-acid transaminase: aspC.
  L-Arogenate => L-Phenylalanine. L-Arogenate <=> L-Phenylalanine + H2O + CO2 (R00691, EC 4.2.1.51). Catalysed by chorismate mutase / prephenate dehydratase: pheA.
  Indoleglycerol phosphate <=> Indole. Indoleglycerol phosphate <=> Indole + D-Glyceraldehyde 3-phosphate (R02340, EC 4.2.1.20). Catalysed by tryptophan synthase alpha chain: trpA; tryptophan synthase beta chain: trpB.
  Indole => L-Tryptophan. L-Serine + Indole <=> L-Tryptophan + H2O (R00674, EC 4.2.1.20). Catalysed by tryptophan synthase alpha chain: trpA; tryptophan synthase beta chain: trpB.
  L-Phenylalanine => L-Tyrosine. Tetrahydrobiopterin + L-Phenylalanine + Oxygen <=> Dihydrobiopterin + L-Tyrosine + H2O (R01795, EC 1.14.16.1). Catalysed by phenylalanine-4-hydroxylase: phhA (MVIS_3538).

[Modules complete in this genome]
  Shikimate pathway, phosphoenolpyruvate + erythrose-4P => chorismate (M00022)
  Tryptophan biosynthesis, chorismate => tryptophan (M00023)
  Phenylalanine biosynthesis, chorismate => phenylpyruvate => phenylalanine (M00024)
  Tyrosine biosynthesis, chorismate => HPP => tyrosine (M00025)
